S-adenosylmethioninamine biosynthesis in Desulfofundulus thermosubterraneus DSM 16057

Class: Amine and polyamine biosynthesis. Proteins placed by automatic annotation (unreviewed entries).

Sub-pathway: S-adenosylmethioninamine from S-adenosyl-L-methionine
Step 1 of 1: adenosylmethionine decarboxylase (EC 4.1.1.50). Genes: speH (SAMN02745219_02526, A0A1M6J6R7)
  S-adenosyl-L-methionine + H(+) = S-adenosyl 3-(methylsulfanyl)propylamine + CO2 [RHEA:15981]
